Regulon: Prupe.7G073000 targets
Species: Prunus persica
Database: PlantRegMap
Method: promoter motif matches that lie in conserved elements or pass the FunTFBS conservation filter

Targets with a functional binding site (FunTFBS) (19):
Prupe.6G159600, Prupe.2G301200, Prupe.2G218000, Prupe.1G142300, Prupe.7G153700, Prupe.6G054400, Prupe.5G234200, Prupe.1G320100, Prupe.1G112500, Prupe.3G035800, Prupe.7G015700, Prupe.7G243900, Prupe.3G040600, Prupe.3G235100, Prupe.6G298300, Prupe.1G013700, Prupe.2G301300, Prupe.3G266200, Prupe.6G346900

Targets with a motif in a conserved element (56):
Prupe.1G140600, Prupe.1G272300, Prupe.1G306300, Prupe.1G406300, Prupe.1G435400, Prupe.1G435500, Prupe.1G503800, Prupe.1G517400, Prupe.2G057300, Prupe.2G060000, Prupe.2G256900, Prupe.2G277800, Prupe.3G041300, Prupe.3G096100, Prupe.3G113800, Prupe.3G164400, Prupe.3G165100, Prupe.3G199600, Prupe.3G299500, Prupe.4G029900, Prupe.4G036700, Prupe.4G102300, Prupe.4G102400, Prupe.4G136500, Prupe.4G172100,
Prupe.4G229700, Prupe.4G256000, Prupe.5G031700, Prupe.5G047200, Prupe.5G061800, Prupe.5G101100, Prupe.5G118100, Prupe.5G125700, Prupe.5G128900, Prupe.5G139000, Prupe.5G147900, Prupe.5G166200, Prupe.5G208800, Prupe.5G233800, Prupe.6G026300, Prupe.6G071600, Prupe.6G093900, Prupe.6G097000, Prupe.6G127800, Prupe.6G139700, Prupe.6G177200, Prupe.6G193400, Prupe.6G267100, Prupe.6G329500, Prupe.7G038200,
Prupe.7G041600, Prupe.7G166300, Prupe.8G001200, Prupe.8G026900, Prupe.8G158300, Prupe.8G216500
